Organism: Helianthus annuus
Source: MapMan bin assignment (PLAZA 5.0)

Genes assigned to this bin (1):
- HanXRQChr13g0401511

MapMan bin: Protein biosynthesis > ribosome biogenesis > small ribosomal subunit (SSU) > SSU processome > pre-40S ribosomal subunit nuclear assembly > assembly factor (FAP7)
Identifier: 17.1.3.2.1.15
Parent bin: Protein biosynthesis > ribosome biogenesis > small ribosomal subunit (SSU) > SSU processome > pre-40S ribosomal subunit nuclear assembly
